Pathway: Streptomycin biosynthesis - Faecalibacter bovis
KEGG pathway fbo00521
Organism: Faecalibacter bovis (Prokaryotes > Bacteria > Bacteroidota > Faecalibacter)
Derived from the reference map by orthology, which does not show that the pathway is active here.
Class: Metabolism > Biosynthesis of other secondary metabolites

Streptomycin is an aminocyclitol-aminoglycoside antibiotic produced by Streptomyces griseus. Streptomycin consists of aminocyclitol (streptidine), 6-deoxyhexose (streptose), and N-methyl-L-glucosamine moieties, which are formed by independent biosynthetic pathways. All of the moieties are derived from D-glucose. The streptidine moiety is synthesized via myo-inositol, which is then oxidized at C-1 and transaminated to give scyllo-inosamine. After phosphorylation, the compound is transamidinated by arginine. The same procedure is repeated at the C-3 position. The streptose moiety is made from D-glucose via a dTDP-glucose pathway. The exact biosynthetic route for the N-methyl-L-glucosamine moiety is unknown, though the biosynthetic gene cluster have been proposed.

## dTDP-L-Rha biosynthesis, Glc-1P => dTDP-L-Rha (module M00793, complete in this genome)
Step 1: D-Glucose 1-phosphate => dTDP-glucose. dTTP + D-Glucose 1-phosphate <=> Diphosphate + dTDP-glucose (R02328, EC 2.7.7.24). Catalysed by glucose-1-phosphate thymidylyltransferase: J9309_04575, rfbA (J9309_06920).
Step 2: dTDP-glucose => dTDP-4-oxo-6-deoxy-D-glucose. dTDP-glucose <=> dTDP-4-oxo-6-deoxy-D-glucose + H2O (R06513, EC 4.2.1.46). Catalysed by dTDP-glucose 4,6-dehydratase: rfbB (J9309_06915).
Step 3: dTDP-4-oxo-6-deoxy-D-glucose <=> dTDP-4-dehydro-beta-L-rhamnose (R06514, EC 5.1.3.13). Catalysed by dTDP-4-dehydrorhamnose 3,5-epimerase: rfbC (J9309_04465).
Step 4: dTDP-4-dehydro-beta-L-rhamnose => dTDP-L-rhamnose. dTDP-L-rhamnose + NADP+ <=> dTDP-4-dehydro-beta-L-rhamnose + NADPH + H+ (R02777, EC 1.1.1.133). Catalysed by dTDP-4-dehydrorhamnose reductase: rfbD (J9309_04460).

## Further reactions
* D-Glucose 1-phosphate <=> D-Glucose 6-phosphate (R08639, EC 5.4.2.2). Catalysed by phosphoglucomutase: J9309_07225.

## Compounds on the reference map, across all species
D-Glucose; D-Glucose 6-phosphate; D-Glucose 1-phosphate; myo-Inositol; Streptomycin; dTDP-4-dehydro-beta-L-rhamnose; 2,4,6/3,5-Pentahydroxycyclohexanone; dTDP-glucose; Streptidine 6-phosphate; Streptomycin 6-phosphate; 1-Amino-1-deoxy-scyllo-inositol; Dihydrostreptomycin 6-phosphate; 1-Amino-1-deoxy-scyllo-inositol 4-phosphate; 1-Guanidino-1-deoxy-scyllo-inositol 4-phosphate; 1D-1-Guanidino-3-amino-1,3-dideoxy-scyllo-inositol; dTDP-L-rhamnose; dTDP-L-dihydrostreptose; 1D-myo-Inositol 3-phosphate; 1-Guanidino-1-deoxy-scyllo-inositol; 1D-1-Guanidino-1-deoxy-3-dehydro-scyllo-inositol; O-(1->4)-alpha-L-Dihydrostreptosyl-streptidine 6-phosphate; NDP-N-methyl-L-glucosamine; N1-Amidinostreptamine 6-phosphate; dTDP-4-oxo-6-deoxy-D-glucose

## Modules complete in this genome
* dTDP-L-Rha biosynthesis, Glc-1P => dTDP-L-Rha (M00793)

## Related pathways
* Polyketide sugar unit biosynthesis
